Pathway: Phagosome - Plasmodium knowlesi
KEGG pathway pkn04145
Organism: Plasmodium knowlesi (Eukaryotes > Protists > Alveolates > Apicomplexans)
Projected from a reference pathway through KEGG orthologs, so not all of it need apply to this organism.
Class: Cellular Processes > Transport and catabolism

Interactions and regulation (reference wiring, genes placed by orthology):
  The complex of PKNH_0214800/PKNH_0604500/PKNH_0704200 + PKNH_0700900 binds the complex of PKNH_0514200/PKNH_0701400 + PKNH_0807700.
  PKNH_0514200/PKNH_0701400 binds PKNH_0807700.

Genes:
  PKNH_1465800 (7323647): actin I, putative [K05692]
  PKNH_0821100 (7320388): vesicle transport protein. vesicle transport protein [K08517]
  PKNH_1017900 (7321270): phosphatidylinositol 3-kinase, putative [K00914; EC 2.7.1.137]
  PKNH_1412600 (7323525): V-type proton ATPase catalytic subunit A, putative [K02145; EC 7.1.2.2]
  PKNH_0304200 (7318939): V-type proton ATPase subunit B, putative [K02147]
  PKNH_0207400 (7318617): V-type proton ATPase subunit C, putative [K02148]
  PKNH_1259500 (7322427): V-type proton ATPase subunit D, putative [K02149]
  PKNH_0733200 (7320072): V-type proton ATPase subunit E, putative [K02150]
  PKNH_0937900 (7320870): V-type proton ATPase subunit F, putative [K02151]
  PKNH_1205600 (7322565): V-type proton ATPase subunit G, putative [K02152]
  PKNH_0317300 (62348031): V-type ATPase V0 subunit e, putative [K02153]
  PKNH_0112000 (7318469): V-type proton ATPase subunit a, putative [K02154]
  PKNH_1216800 (7322272): ATP synthase (C/AC39) subunit, putative [K02146]
  PKNH_1406800 (7323384): V-type proton ATPase subunit H, putative [K02144]
  PKNH_1013900 (7321228): V-type proton ATPase 16 kDa proteolipid subunit, putative [K02155]
  PKNH_1117400 (7321849): V-type proton ATPase 21 kDa proteolipid subunit, putative [K03661]
  PKNH_1248200 (7322154): vacuolar fusion protein MON1, putative [K20195]
  PKNH_0700900 (7319893): ras-related protein RAB7, putative [K07897; EC 3.6.5.2]
  PKNH_0214800 (7318715): dynein heavy chain, putative [K10413]
  PKNH_0604500 (7319726): cytoplasmic dynein intermediate chain, putative [K10415]
  PKNH_0704200 (7319862): dynein intermediate light chain, putative [K10416]
  PKNH_0214700 (7318714): dynein light chain, putative [K10418]
  PKNH_1433100 (7323107): dynein light chain 1, putative [K10418]
  PKNH_0604300 (7319724): roadblock/LC7 family member, putative [K10419]
  PKNH_0725800 (7320003): dynein light chain, putative [K10420]
  PKNH_1009400 (7321183): dynein light chain Tctex-type, putative [K10420]
  PKNH_0318900 (7318735): dynactin subunit 5, putative [K10427]
  PKNH_0209700 (7318641): actin-related protein [K16575]
  PKNH_0514200 (7319373): alpha-tubulin II, putative [K07374]
  PKNH_0701400 (7319834): alpha tubulin, putative [K07374]
  PKNH_0807700 (7320447): tubulin beta chain, fragment [K07375]
  PKNH_1031900 (7321060): vacuolar protein sorting-associated protein 11, putative [K20179]
  PKNH_1460000 (7323593): vacuolar protein sorting-associated protein 16, putative [K20180]
  PKNH_1410100 (7323500): uncharacterized protein [K20181]
  PKNH_0733900 (7320078): vacuolar protein sorting-associated protein 33, putative [K20182]
  PKNH_1215800 (7322335): plasmepsin VIII, putative [K01379; EC 3.4.23.5]
  PKNH_1255200 (7322231): protein transport protein SEC61 subunit alpha, putative [K10956]
  PKNH_1315800 (7319493): protein transport protein SEC61 subunit beta, putative [K09481]
  PKNH_0411200 (7319242): Sec61-gamma subunit of protein translocation, putative [K07342]
  PKNH_0604100 (7319678): autophagy-related protein 8, putative [K08341]
  PKNH_1211000 (62348162): autophagy-related protein 12, putative [K08336]
  PKNH_0703400 (7319854): autophagy-related protein 3, putative [K08343]
  PKNH_1320800 (7319443): SNARE protein, putative [K08515]
  PKNH_1403400 (7323350): SNARE protein, putative [K08515]
